Organism: Callithrix jacchus

Receptors in cell-cell communication lists:
1. NMUR1: listed by ConnectomeDB2025; inferred from the human pair; PMID 10811630, 10894543, 10899166, 15292653, 15331768
2. NMUR2: listed by ConnectomeDB2025; inferred from the human pair; PMID 10894543, 10899166, 15292653, 15331768

Ligand: NMU